Beta-carotene biosynthesis in Mytilinidion resinicola

Class: Carotenoid biosynthesis. Proteins placed by automatic annotation (unreviewed entries).

Member: lycopene beta-cyclase (EC 5.5.1.19); 15-cis-phytoene synthase (EC 2.5.1.32). Genes: BDZ99DRAFT_447825 (A0A6A6YHR2)
  gamma-carotene = all-trans-beta-carotene [RHEA:32239]
  all-trans-lycopene = gamma-carotene [RHEA:32219]
  2 (2E,6E,10E)-geranylgeranyl diphosphate = 15-cis-phytoene + 2 diphosphate [RHEA:34475]
